A KEGG organism pathway
Organism: Ruditapes philippinarum (Manila clam) (Eukaryotes > Animals > other Protostomes > Mollusks)
The steps and any description are KEGG's general ones. This genome's genes are matched to them by orthology.

Genes
  132714080: U1 spliceosomal RNA [K14276]
  132715134: U1 spliceosomal RNA [K14276]
  132715329: U1 spliceosomal RNA [K14276]
  132715330: U1 spliceosomal RNA [K14276]
  132716331: U1 spliceosomal RNA [K14276]
  132717372: U1 spliceosomal RNA [K14276]
  132719297: U1 spliceosomal RNA [K14276]
  132720002: U1 spliceosomal RNA [K14276]
  132722549: U1 spliceosomal RNA [K14276]
  132722550: U1 spliceosomal RNA [K14276]
  132722668: U1 spliceosomal RNA [K14276]
  132732295: U1 spliceosomal RNA [K14276]
  132740589: U1 spliceosomal RNA [K14276]
  132740591: U1 spliceosomal RNA [K14276]
  132741534: U1 spliceosomal RNA [K14276]
  132742454: U1 spliceosomal RNA [K14276]
  132745361: U1 spliceosomal RNA [K14276]
  132750990: U1 spliceosomal RNA [K14276]
  132756469: U1 spliceosomal RNA [K14276]
  132756476: U1 spliceosomal RNA [K14276]
  132757703: U1 spliceosomal RNA [K14276]
  132757704: U1 spliceosomal RNA [K14276]
  132720035: U2 spliceosomal RNA [K14277]
  132731542: U2 spliceosomal RNA [K14277]
  132743360: U2 spliceosomal RNA [K14277]
  132748423: U2 spliceosomal RNA [K14277]
  132750873: U2 spliceosomal RNA [K14277]
  132750874: U2 spliceosomal RNA [K14277]
  132751851: U2 spliceosomal RNA [K14277]
  132753238: U2 spliceosomal RNA [K14277]
  132753239: U2 spliceosomal RNA [K14277]
  132753240: U2 spliceosomal RNA [K14277]
  132719337: U4 spliceosomal RNA [K14278]
  132719338: U4 spliceosomal RNA [K14278]
  132721622: U4 spliceosomal RNA [K14278]
  132725163: U4 spliceosomal RNA [K14278]
  132726142: U4 spliceosomal RNA [K14278]
  132726143: U4 spliceosomal RNA [K14278]
  132726144: U4 spliceosomal RNA [K14278]
  132726145: U4 spliceosomal RNA [K14278]
  132726441: U4 spliceosomal RNA [K14278]
  132732358: U4 spliceosomal RNA [K14278]
  132732359: U4 spliceosomal RNA [K14278]
  132732360: U4 spliceosomal RNA [K14278]
  132733429: U4 spliceosomal RNA [K14278]
  132733430: U4 spliceosomal RNA [K14278]
  132748522: U4 spliceosomal RNA [K14278]
  132748523: U4 spliceosomal RNA [K14278]
  132748524: U4 spliceosomal RNA [K14278]
  132748525: U4 spliceosomal RNA [K14278]
  132748527: U4 spliceosomal RNA [K14278]
  132748528: U4 spliceosomal RNA [K14278]
  132748531: U4 spliceosomal RNA [K14278]
  132748532: U4 spliceosomal RNA [K14278]
  132748533: U4 spliceosomal RNA [K14278]
  132748534: U4 spliceosomal RNA [K14278]
  132748536: U4 spliceosomal RNA [K14278]
  132748538: U4 spliceosomal RNA [K14278]
  132748539: U4 spliceosomal RNA [K14278]
  132714262: U5 spliceosomal RNA [K14279]
  132724044: U5 spliceosomal RNA [K14279]
  132724045: U5 spliceosomal RNA [K14279]
  132724046: U5 spliceosomal RNA [K14279]
  132730342: U5 spliceosomal RNA [K14279]
  132747270: U5 spliceosomal RNA [K14279]
  132747271: U5 spliceosomal RNA [K14279]
  132753172: U5 spliceosomal RNA [K14279]
  132756098: U5 spliceosomal RNA [K14279]
  132756099: U5 spliceosomal RNA [K14279]
  132756100: U5 spliceosomal RNA [K14279]
  132760385: U5 spliceosomal RNA [K14279]
  132760386: U5 spliceosomal RNA [K14279]
  132760393: U5 spliceosomal RNA [K14279]
  132760394: U5 spliceosomal RNA [K14279]
  132760395: U5 spliceosomal RNA [K14279]
  132760396: U5 spliceosomal RNA [K14279]
  132744123: U6 spliceosomal RNA [K14280]
  132744124: U6 spliceosomal RNA [K14280]
  132748912: U6 spliceosomal RNA [K14280]
  132752284: U6 spliceosomal RNA [K14280]
  132752285: U6 spliceosomal RNA [K14280]
  132759054: U6 spliceosomal RNA [K14280]
  132760387: U6 spliceosomal RNA [K14280]
  132760388: U6 spliceosomal RNA [K14280]
  132760389: U6 spliceosomal RNA [K14280]
  132723849: splicing factor U2AF 35 kDa subunit-like isoform X1 [K12836]
  132741848: splicing factor U2AF 50 kDa subunit-like [K12837]
  132735256: LOW QUALITY PROTEIN: probable ATP-dependent RNA helicase DDX46 [K12811; EC 5.6.2.7]
  132753691: spliceosome RNA helicase DDX39B [K12812; EC 5.6.2.7]
  132743350: probable ATP-dependent RNA helicase DDX23 [K12858; EC 5.6.2.7]
  132734474: U5 small nuclear ribonucleoprotein 200 kDa helicase-like [K12854; EC 5.6.2.6]
  132752240: LOW QUALITY PROTEIN: U5 small nuclear ribonucleoprotein 200 kDa helicase-like [K12854; EC 5.6.2.6]
  132714224: 116 kDa U5 small nuclear ribonucleoprotein component-like [K12852]
  132730635: 116 kDa U5 small nuclear ribonucleoprotein component-like [K12852]
  132740795: pre-mRNA-splicing factor ATP-dependent RNA helicase DHX16-like [K12813; EC 5.6.2.6]
  132749792: G-patch domain and KOW motifs-containing protein-like [K13101]
  132758815: G-patch domain and KOW motifs-containing protein-like [K13101]
  132714025: splicing factor YJU2-like [K28527]
  132728041: pre-mRNA-splicing factor ATP-dependent RNA helicase PRP16-like [K12815; EC 5.6.2.6]
  132750924: pre-mRNA-splicing factor ATP-dependent RNA helicase PRP16-like [K12815; EC 5.6.2.6]
  132751496: LOW QUALITY PROTEIN: pre-mRNA-processing factor 17-like [K12816]
  132753525: pre-mRNA-processing factor 17-like [K12816]
  132737691: pre-mRNA-splicing factor 18-like [K12817]
  132733876: pre-mRNA-splicing factor SLU7-like [K12819]
  132720486: uncharacterized protein LOC132720486 [K12818; EC 5.6.2.6]
  132720487: uncharacterized protein LOC132720487 [K12818; EC 5.6.2.6]
  132720488: uncharacterized protein LOC132720488 [K12818; EC 5.6.2.6]
  132757157: ATP-dependent RNA helicase DHX8-like [K12818; EC 5.6.2.6]
  132720759: ATP-dependent RNA helicase DHX15 homolog [K12820; EC 5.6.2.6]
  132727923: putative pre-mRNA-splicing factor ATP-dependent RNA helicase PRP1 [K12820; EC 5.6.2.6]
  132744733: putative pre-mRNA-splicing factor ATP-dependent RNA helicase PRP1 [K12820; EC 5.6.2.6]
  132725068: small nuclear ribonucleoprotein Sm D1-like [K11087]
  132746776: small nuclear ribonucleoprotein Sm D2 [K11096]
  132723953: small nuclear ribonucleoprotein Sm D3-like [K11088]
  132723524: small nuclear ribonucleoprotein E-like [K11097]
  132736940: small nuclear ribonucleoprotein F-like [K11098]
  132751249: small nuclear ribonucleoprotein F [K11098]
  132713291: probable small nuclear ribonucleoprotein G [K11099]
  132759743: U1 small nuclear ribonucleoprotein 70 kDa-like [K11093]
  132729224: U1 small nuclear ribonucleoprotein A-like [K11091]
  132714407: U1 small nuclear ribonucleoprotein C-like [K11095]
  132741616: pre-mRNA-processing factor 40 homolog B-like [K12821]
  132751979: pre-mRNA-processing factor 40 homolog A-like [K12821]
  132715751: RNA-binding protein 25-like [K12822]
  132737953: uncharacterized protein LOC132737953 isoform X1 [K12823; EC 5.6.2.7]
  132750208: LOW QUALITY PROTEIN: transcription elongation regulator 1-like [K12824]
  132735158: U2 small nuclear ribonucleoprotein A'-like [K11092]
  132750850: U2 small nuclear ribonucleoprotein A'-like [K11092]
  132742142: splicing factor 3A subunit 1-like [K12825]
  132758289: splicing factor 3A subunit 2-like [K12826]
  132759806: LOW QUALITY PROTEIN: splicing factor 3A subunit 3-like [K12827]
  132752476: splicing factor 3B subunit 1-like [K12828]
  132757964: splicing factor 3B subunit 2-like [K12829]
  132722736: splicing factor 3B subunit 3-like [K12830]
  132732344: splicing factor 3B subunit 4-like [K12831]
  132747382: splicing factor 3B subunit 6-like [K12833]
  132757993: PHD finger-like domain-containing protein 5A [K12834]
  132737723: ATP-dependent RNA helicase DDX42-like [K12835; EC 5.6.2.7]
  132723890: poly(U)-binding-splicing factor PUF60-like isoform X1 [K12838]
  132725187: poly(U)-binding-splicing factor PUF60-like [K12838]
  132732015: survival of motor neuron-related-splicing factor 30-like [K12839]
  132745494: survival of motor neuron-related-splicing factor 30-like [K12839]
  132752185: splicing factor 45-like isoform X1 [K12840]
  132747911: calcium homeostasis endoplasmic reticulum protein-like [K12841]
  132742851: U2 snRNP-associated SURP motif-containing protein-like [K12842]
  132748249: U6 snRNA-associated Sm-like protein LSm2 [K12621]
  132730842: U6 snRNA-associated Sm-like protein LSm3 [K12622]
  132747779: U6 snRNA-associated Sm-like protein LSm4 [K12623]
  132750531: U6 snRNA-associated Sm-like protein LSm5 [K12624]
  132756608: U6 snRNA-associated Sm-like protein LSm5 [K12624]
  132715171: U6 snRNA-associated Sm-like protein LSm6 [K12625]
  132715260: U6 snRNA-associated Sm-like protein LSm6 [K12625]
  132751994: U6 snRNA-associated Sm-like protein LSm7 [K12626]
  132737411: U6 snRNA-associated Sm-like protein LSm8 [K12627]
  132719482: U4/U6 small nuclear ribonucleoprotein Prp3-like isoform X1 [K12843]
  132729534: U4/U6 small nuclear ribonucleoprotein Prp3-like [K12843]
  132748067: U4/U6 small nuclear ribonucleoprotein Prp4-like [K12662]
  132745959: peptidyl-prolyl cis-trans isomerase H-like [K09567; EC 5.2.1.8]
  132726037: U4/U6 small nuclear ribonucleoprotein Prp31-like [K12844]
  132728053: pre-mRNA-processing factor 6-like [K12855]
  132715572: LOW QUALITY PROTEIN: pre-mRNA-processing-splicing factor 8-like [K12856]
  132715873: pre-mRNA-processing-splicing factor 8 [K12856]
  132716249: U5 small nuclear ribonucleoprotein 40 kDa protein-like [K12857]
  132757911: U5 small nuclear ribonucleoprotein 40 kDa protein-like [K12857]
  132756978: thioredoxin-like protein 4A [K12859]
  132735561: U4/U6.U5 small nuclear ribonucleoprotein 27 kDa protein-like [K12846]
  132731312: ubiquitin carboxyl-terminal hydrolase 39-like [K12847]
  132721702: U4/U6.U5 tri-snRNP-associated protein 1-like [K11984]
  132749299: U4/U6.U5 tri-snRNP-associated protein 1-like [K11984]
  132758476: zinc finger matrin-type protein 2-like [K12848]
  132730349: pre-mRNA-splicing factor 38A-like [K12849]
  132749852: pre-mRNA-splicing factor 38A-like [K12849]
  132741995: pre-mRNA-splicing factor 38B-like isoform X1 [K12850]
  132728266: pre-mRNA-processing factor 19-like [K10599; EC 2.3.2.27]
  132713336: cell division cycle 5-like protein [K12860]
  132759226: pre-mRNA-splicing factor SPF27-like [K12861]
  132748719: pleiotropic regulator 1-like [K12862]
  132752603: spliceosome-associated protein CWC15 homolog isoform X1 [K12863]
  132751445: beta-catenin-like protein 1 [K12864]
  132714636: heat shock protein 70 B2-like [K03283]
  132714637: heat shock protein 70 B2-like [K03283]
  132718338: heat shock protein 70 B2-like [K03283]
  132718730: heat shock protein 70 B2-like [K03283]
  132728172: heat shock 70 kDa protein-like [K03283]
  132756567: LOW QUALITY PROTEIN: heat shock cognate 71 kDa protein-like [K03283]
  132742379: polyglutamine-binding protein 1-like [K12865]
  132760191: SNW domain-containing protein 1-like [K06063]
  132759290: pre-mRNA-splicing factor SYF1-like [K12867]
  132757582: crooked neck-like protein 1 [K12869]
  132717153: pre-mRNA-splicing factor ISY1 homolog [K12870]
  132721594: pre-mRNA-splicing factor ISY1 homolog [K12870]
  132717354: peptidyl-prolyl cis-trans isomerase-like 1 isoform X1 [K12733; EC 5.2.1.8]
  132725955: peptidyl-prolyl cis-trans isomerase E-like isoform X1 [K09564; EC 5.2.1.8]
  132740454: peptidyl-prolyl cis-trans isomerase E-like [K09564; EC 5.2.1.8]
  132722274: coiled-coil domain-containing protein 12-like [K12871]
  132720461: pre-mRNA-splicing factor RBM22-like [K12872]
  132745333: pre-mRNA-splicing factor RBM22-like [K12872]
  132739403: protein BUD31 homolog [K12873]
  132758574: RNA helicase aquarius-like [K12874]
  132757188: BUD13 homolog [K13106]
  132742857: RNA-binding motif protein, X-linked 2-like [K13107]
  132760083: smad nuclear interacting protein 1-like [K13108]
  132715067: eukaryotic initiation factor 4A-III [K13025; EC 5.6.2.7]
  132754605: RNA-binding protein 8A-like [K12876]
  132747280: protein mago nashi homolog 2 [K12877]
  132737718: THO complex subunit 1-like [K12878]
  132730442: THO complex subunit 2-like isoform X1 [K12879]
  132725718: THO complex subunit 3-like [K12880]
  132714079: THO complex subunit 4-like [K12881]
  132715521: THO complex subunit 5 homolog [K13174]
  132732262: THO complex subunit 6 homolog [K13175]
  132729839: THO complex subunit 7 homolog [K13176]
  132759484: THO complex subunit 7 homolog [K13176]
  132732496: nuclear cap-binding protein subunit 1-like isoform X1 [K12882]
  132753882: nuclear cap-binding protein subunit 1-like isoform X1 [K12882]
  132731895: nuclear cap-binding protein subunit 2-like [K12883]
  132739966: heterogeneous nuclear ribonucleoprotein A1-like [K12741]
  132748898: heterogeneous nuclear ribonucleoprotein A1, A2/B1 homolog [K12741]
  132723581: RNA-binding motif protein, X chromosome-like [K12885]
  132715408: heterogeneous nuclear ribonucleoprotein K-like [K12886]
  132728063: serine/arginine-rich splicing factor 1-like [K12890]
  132724355: serine/arginine-rich splicing factor 2-like [K12891]
  132728341: probable splicing factor, arginine/serine-rich 6 isoform X1 [K12892]
  132727583: serine/arginine-rich splicing factor 6-like [K12893]
  132730777: serine/arginine-rich splicing factor 6-like [K12893]
  132742357: serine/arginine-rich splicing factor 6-like [K12893]
  132719829: probable splicing factor, arginine/serine-rich 6 [K12896]
  132725115: serine/arginine-rich splicing factor 7-like isoform X1 [K12896]
  132756983: uncharacterized protein LOC132756983 [K12896]
  132758420: transformer-2 protein homolog beta-like isoform X1 [K12897]
  132736078: serine/arginine-rich splicing factor 10-like isoform X1 [K12900]

The pathway described above: Spliceosome - Ruditapes philippinarum (Manila clam)
KEGG pathway rphi03040
Class: Genetic Information Processing > Transcription
